Viral life cycle - HIV-1 - Pseudomonas piscis
KEGG pathway ppii03250
Organism: Pseudomonas piscis (Prokaryotes > Bacteria > other Gammaproteobacteria > Pseudomonas)
Derived from the reference map by orthology, which does not show that the pathway is active here.
Class: Genetic Information Processing > Information processing in viruses

[Genes]
QL104_08075: peptidylprolyl isomerase [K03767; EC 5.2.1.8]
